Isopentenyl diphosphate biosynthesis via DXP pathway in Photobacterium andalusiense

Class: Isoprenoid biosynthesis. Proteins placed by automatic annotation (unreviewed entries).

Sub-pathway: isopentenyl diphosphate from 1-deoxy-D-xylulose 5-phosphate
Step 1 of 6: 1-deoxy-D-xylulose-5-phosphate reductoisomerase (EC 1.1.1.267). Genes: dxr (PAND9192_03582, A0A1Y6MSS0)
  2-C-methyl-D-erythritol 4-phosphate + NADP(+) = 1-deoxy-D-xylulose 5-phosphate + NADPH + H(+) [RHEA:13717]
Step 2 of 6: 2-C-methyl-D-erythritol 4-phosphate cytidylyltransferase (EC 2.7.7.60). Genes: ispD (PAND9192_02592, A0A1Y6MIC2)
  2-C-methyl-D-erythritol 4-phosphate + CTP + H(+) = 4-CDP-2-C-methyl-D-erythritol + diphosphate [RHEA:13429]
Step 3 of 6: 4-(cytidine 5'-diphospho)-2-C-methyl-D-erythritol kinase (EC 2.7.1.148). Genes: ispE (PAND9192_03805, A0A1Y6MS17)
  4-CDP-2-C-methyl-D-erythritol + ATP = 4-CDP-2-C-methyl-D-erythritol 2-phosphate + ADP + H(+) [RHEA:18437]
Step 4 of 6: 2-C-methyl-D-erythritol 2,4-cyclodiphosphate synthase (EC 4.6.1.12). Genes: ispF (PAND9192_02591, A0A1Y6MM42)
  4-CDP-2-C-methyl-D-erythritol 2-phosphate = 2-C-methyl-D-erythritol 2,4-cyclic diphosphate + CMP [RHEA:23864]
Step 5 of 6: (E)-4-hydroxy-3-methylbut-2-enyl-diphosphate synthase (flavodoxin) (EC 1.17.7.3). Genes: ispG (PAND9192_03652, A0A1Y6MPH2)
  (2E)-4-hydroxy-3-methylbut-2-enyl diphosphate + oxidized [flavodoxin] + H2O + 2 H(+) = 2-C-methyl-D-erythritol 2,4-cyclic diphosphate + reduced [flavodoxin] [RHEA:43604]
Step 6 of 6: 4-hydroxy-3-methylbut-2-enyl diphosphate reductase (EC 1.17.7.4). Genes: ispH (PAND9192_03093, A0A1Y6MLA7)
  dimethylallyl diphosphate + 2 oxidized [2Fe-2S]-[ferredoxin] + H2O = (2E)-4-hydroxy-3-methylbut-2-enyl diphosphate + 2 reduced [2Fe-2S]-[ferredoxin] + 2 H(+) [RHEA:24825]
  isopentenyl diphosphate + 2 oxidized [2Fe-2S]-[ferredoxin] + H2O = (2E)-4-hydroxy-3-methylbut-2-enyl diphosphate + 2 reduced [2Fe-2S]-[ferredoxin] + 2 H(+) [RHEA:24488]
